Butanoate metabolism in unclassified Christensenellaceae-Catabacteriaceae (metagenomic species pangenome msp_0979)
Subsystem of Gut microbiome atlas model msp_0979, a genome-scale metabolic model of unclassified Christensenellaceae-Catabacteriaceae (metagenomic species pangenome msp_0979). It holds 5 reactions.
The model file names no subsystems; reactions are grouped by the subsystem or pathway that their identifiers have in BiGG, VMH, KEGG or MetaCyc, so a group may be only a fragment of its pathway.

1. butyraldehyde:NAD+ oxidoreductase (CoA-acetylating), EC 1.2.1.10, 1.2.1.57
   NAD + CoA + Butanal -> NADH + H+ + Butyryl-CoA  (cytosol)

2. 4-Hydroxybutanoate:NAD+ oxidoreductase, EC 1.1.1.61
   NADH + H+ + 4-Oxobutanoate -> NAD + 4-Hydroxybutanoate  (cytosol)

3. acetyl-CoA: 4-hydroxybutanoate CoA transferase, EC 2.8.3.-
   Acetyl-CoA + 4-Hydroxybutanoate <-> Acetate + 4-Hydroxybutyryl-CoA  (cytosol)

4. 4-hydroxybutyryl-CoA dehydratase, EC 4.2.1.120
   4-Hydroxybutyryl-CoA <-> H2O + 3-Butenoyl-CoA  (cytosol)

5. Vinylacetyl-CoA delta3-delta2-isomerase, EC 5.3.3.3
   3-Butenoyl-CoA <-> Crotonyl-CoA  (cytosol)